1-deoxy-D-xylulose 5-phosphate biosynthesis in Samsonia erythrinae

Class: Metabolic intermediate biosynthesis. Proteins placed by automatic annotation (unreviewed entries).

Sub-pathway: 1-deoxy-D-xylulose 5-phosphate from D-glyceraldehyde 3-phosphate and pyruvate
Step 1 of 1: 1-deoxy-D-xylulose-5-phosphate synthase (EC 2.2.1.7). Genes: dxs (EDC54_101229, A0A4R3VTY0)
  D-glyceraldehyde 3-phosphate + pyruvate + H(+) = 1-deoxy-D-xylulose 5-phosphate + CO2 [RHEA:12605]
